# Amino sugar and nucleotide sugar metabolism - Candidatus Promineifilum breve
KEGG pathway pbf00520
Organism: Candidatus Promineifilum breve (Prokaryotes > Bacteria > Chloroflexota > Promineifilum)
Projected from a reference pathway through KEGG orthologs, so not all of it need apply to this organism.
Class: Metabolism > Glycan biosynthesis and metabolism

[UDP-Glc biosynthesis, Glc => UDP-Glc (module M00549, complete in this genome)]
Step 1: alpha-D-Glucose => alpha-D-Glucose 6-phosphate. ATP + alpha-D-Glucose <=> ADP + alpha-D-Glucose 6-phosphate (R01786, EC 2.7.1.2). Catalysed by glucokinase: glk (CFX0092_A1492); glucokinase: CFX0092_A2986, CFX0092_A2510. Alternatively: Polyphosphate + alpha-D-Glucose <=> Polyphosphate + alpha-D-Glucose 6-phosphate (R02189, EC 2.7.1.63). Catalysed by polyphosphate glucokinase: ppgK (CFX0092_A2639).
Step 2: alpha-D-Glucose 6-phosphate <=> D-Glucose 1-phosphate. D-Glucose 1-phosphate <=> alpha-D-Glucose 6-phosphate (R00959, EC 5.4.2.2). Catalysed by phosphoglucomutase: pgm (CFX0092_A2739).
Step 3: D-Glucose 1-phosphate <=> UDP-glucose. UTP + D-Glucose 1-phosphate <=> Diphosphate + UDP-glucose (R00289, EC 2.7.7.9). Catalysed by UTP--glucose-1-phosphate uridylyltransferase: ugp (CFX0092_A0567).

[UDP-Gal biosynthesis, Gal => UDP-Gal (module M00554, complete in this genome)]
Step 1: alpha-D-Galactose => alpha-D-Galactose 1-phosphate. ATP + alpha-D-Galactose <=> ADP + alpha-D-Galactose 1-phosphate (R01092, EC 2.7.1.6). Catalysed by galactokinase: galK (CFX0092_A3103).
Step 2: alpha-D-Galactose 1-phosphate <=> UDP-alpha-D-galactose. UDP-glucose + alpha-D-Galactose 1-phosphate <=> D-Glucose 1-phosphate + UDP-alpha-D-galactose (R00955, EC 2.7.7.12). Catalysed by UDPglucose--hexose-1-phosphate uridylyltransferase: galT (CFX0092_A1005).

[UDP-GlcA/GalA biosynthesis, UDP-Glc => UDP-GlcA => UDP-GalA (module M00999, complete in this genome)]
Step 1: UDP-glucose => UDP-glucuronate. UDP-glucose + H2O + 2 NAD+ <=> UDP-glucuronate + 2 NADH + 2 H+ (R00286, EC 1.1.1.22). Catalysed by UDPglucose 6-dehydrogenase: CFX0092_A1074.
Step 2: UDP-glucuronate <=> UDP-D-galacturonate (R01385, EC 5.1.3.6). Catalysed by UDP-glucuronate 4-epimerase: CFX0092_A0975.

[UDP-MurNAc biosynthesis, Fru-6P => UDP-MurNAc (module M00995, partly present)]
Step 1: D-Fructose 6-phosphate => D-Glucosamine 6-phosphate. L-Glutamine + D-Fructose 6-phosphate <=> L-Glutamate + D-Glucosamine 6-phosphate (R00768, EC 2.6.1.16). Catalysed by glutamine---fructose-6-phosphate transaminase (isomerizing): glmS (CFX0092_A0573), CFX0092_A2981.
Step 2: D-Glucosamine 6-phosphate <=> alpha-D-Glucosamine 1-phosphate. Reaction R02060. No gene is listed for this step.
Step 3: alpha-D-Glucosamine 1-phosphate => N-Acetyl-alpha-D-glucosamine 1-phosphate. Acetyl-CoA + alpha-D-Glucosamine 1-phosphate <=> CoA + N-Acetyl-alpha-D-glucosamine 1-phosphate (R05332, EC 2.3.1.157). Catalysed by bifunctional UDP-N-acetylglucosamine pyrophosphorylase / glucosamine-1-phosphate N-acetyltransferase: CFX0092_A1357, CFX0092_A2623.
Step 4: N-Acetyl-alpha-D-glucosamine 1-phosphate => UDP-N-acetyl-alpha-D-glucosamine. UTP + N-Acetyl-alpha-D-glucosamine 1-phosphate <=> Diphosphate + UDP-N-acetyl-alpha-D-glucosamine (R00416, EC 2.7.7.23). Catalysed by bifunctional UDP-N-acetylglucosamine pyrophosphorylase / glucosamine-1-phosphate N-acetyltransferase: CFX0092_A1357, CFX0092_A2623.
Step 5: UDP-N-acetyl-alpha-D-glucosamine => UDP-N-acetyl-3-(1-carboxyvinyl)-D-glucosamine. Phosphoenolpyruvate + UDP-N-acetyl-alpha-D-glucosamine <=> UDP-N-acetyl-3-(1-carboxyvinyl)-D-glucosamine + Orthophosphate (R00660, EC 2.5.1.7). Catalysed by UDP-N-acetylglucosamine 1-carboxyvinyltransferase: murA (CFX0092_A3601).
Step 6: UDP-N-acetyl-3-(1-carboxyvinyl)-D-glucosamine => UDP-N-acetylmuramate. UDP-N-acetylmuramate + NAD+ <=> UDP-N-acetyl-3-(1-carboxyvinyl)-D-glucosamine + NADH + H+ (R03191, EC 1.3.1.98). Catalysed by UDP-N-acetylmuramate dehydrogenase: murB (CFX0092_A0867). Alternatively: UDP-N-acetylmuramate + NADP+ <=> UDP-N-acetyl-3-(1-carboxyvinyl)-D-glucosamine + NADPH + H+ (R03192, EC 1.3.1.98). Catalysed by UDP-N-acetylmuramate dehydrogenase: murB.

[GDP-Man biosynthesis, Fru-6P => GDP-Man (module M01000, partly present)]
Step 1: D-Fructose 6-phosphate <=> D-Mannose 6-phosphate. D-Mannose 6-phosphate <=> D-Fructose 6-phosphate (R00772, EC 5.3.1.8). Catalysed by mannose-6-phosphate isomerase: pmi (CFX0092_A0327).
Step 2: D-Mannose 6-phosphate <=> D-Mannose 1-phosphate. Reaction R01818. No gene is listed for this step.
Step 3: D-Mannose 1-phosphate <=> GDP-mannose. GTP + D-Mannose 1-phosphate <=> Diphosphate + GDP-mannose (R00885, EC 2.7.7.13). Catalysed by mannose-1-phosphate guanylyltransferase: CFX0092_A0355.

[Further reactions]
* UDP-glucose <=> UDP-alpha-D-galactose (R00291, EC 5.1.3.2). Catalysed by UDP-glucose 4-epimerase: CFX0092_A0705, galE (CFX0092_A1067), galE (CFX0092_A2860), galE (CFX0092_A1517).
* N-Acetyl-D-glucosamine 6-phosphate => D-Glucosamine 6-phosphate. N-Acetyl-D-glucosamine 6-phosphate + H2O <=> D-Glucosamine 6-phosphate + Acetate (R02059, EC 3.5.1.25). Catalysed by N-acetylglucosamine-6-phosphate deacetylase: nagA (CFX0092_A2983).
* Chitobiose => N-Acetyl-D-glucosamine. Chitobiose + H2O <=> 2 N-Acetyl-D-glucosamine (R00022, EC 3.2.1.52). Catalysed by beta-N-acetylhexosaminidase: CFX0092_A0478, CFX0092_A2984.
* alpha-D-Glucose 6-phosphate <=> beta-D-Fructose 6-phosphate (R02740, EC 5.3.1.9). Catalysed by transaldolase / glucose-6-phosphate isomerase: CFX0092_A3617.
* alpha-D-Glucose 6-phosphate <=> D-Fructose 6-phosphate (R13199, EC 5.3.1.9). Catalysed by transaldolase / glucose-6-phosphate isomerase: CFX0092_A3617.
* D-Glucose 1-phosphate <=> ADP-glucose. ATP + D-Glucose 1-phosphate <=> Diphosphate + ADP-glucose (R00948, EC 2.7.7.27). Catalysed by glucose-1-phosphate adenylyltransferase: glgC (CFX0092_A3200).
* D-Glucose 1-phosphate <=> CDP-glucose. CTP + D-Glucose 1-phosphate <=> Diphosphate + CDP-glucose (R00956, EC 2.7.7.33). Catalysed by glucose-1-phosphate cytidylyltransferase: CFX0092_B0609, rfbF (CFX0092_A1507).
* GDP-L-fucose <=> GDP-4-dehydro-6-deoxy-D-mannose. GDP-L-fucose + NADP+ <=> GDP-4-dehydro-6-deoxy-D-mannose + NADPH + H+ (R05692, EC 1.1.1.271). Catalysed by GDP-L-fucose synthase: fcl (CFX0092_A0084).
* D-Fructose => D-Fructose 6-phosphate. ATP + D-Fructose <=> ADP + D-Fructose 6-phosphate (R00760, EC 2.7.1.4). Catalysed by fructokinase: gmuE (CFX0092_A0843).

[Other genes on the map]
* CFX0092_A3353: N-acetylneuraminate synthase [K01654; EC 2.5.1.56]
* wbpA (CFX0092_A3082): UDP-N-acetyl-D-glucosamine 6-dehydrogenase [K13015; EC 1.1.1.136]
* gmd (CFX0092_A0696): GDP-D-mannose dehydratase, NAD(P)-binding [K01711; EC 4.2.1.47]
* rmd (CFX0092_A0151): GDP-6-deoxy-D-mannose reductase [K15856; EC 1.1.1.281]
* yfnG (CFX0092_A3612): putative sugar dehydratase/epimerase YfnG [K01709; EC 4.2.1.45]
* rfbG (CFX0092_A2655): CDP-glucose 4,6-dehydratase [K01709; EC 4.2.1.45]
* rfbH (CFX0092_A1300): Lipopolysaccharide biosynthesis protein RfbH [K12452; EC 1.17.1.1]
* rfbE (CFX0092_A1594): CDP-paratose 2-epimerase [K12454; EC 5.1.3.10]

[Modules complete in this genome]
* UDP-Glc biosynthesis, Glc => UDP-Glc (M00549)
* UDP-Gal biosynthesis, Gal => UDP-Gal (M00554)
* UDP-GlcA/GalA biosynthesis, UDP-Glc => UDP-GlcA => UDP-GalA (M00999)
